MapMan bin: RNA processing > pre-mRNA splicing > U6-associated LSm accessory ribonucleoprotein complex > component LSm4
Species: Punica granatum
Database: MapMan bin assignment (PLAZA 5.0)
Identifier: 16.2.3.4
Parent bin: RNA processing > pre-mRNA splicing > U6-associated LSm accessory ribonucleoprotein complex

Genes assigned to this bin (1):
- PGR044G2002
